Reactions with no subsystem in Eubacterium xylanophilum ATCC 35991
Subsystem of EMBL GEMs Eubacterium xylanophilum ATCC 35991, a genome-scale metabolic model of Eubacterium xylanophilum ATCC 35991. It holds 16 reactions and 13 genes.

1. 3 hydroxyacyl CoA dehydratase  3 hydroxydodecanoyl CoA
   (S)-3-Hydroxydodecanoyl-CoA <-> H2O + Trans Dodec 2 enoyl CoA  (cytosol)
   Genes: WP_026835751.1

2. Glutathione peroxidase
   Oxidized glutathione + 2 H2O <-> 2 Reduced glutathione + Hydrogen peroxide  (extracellular space)
   Genes: WP_026834969.1

3. 3 hydroxyacyl CoA dehydrogenase  acetoacetyl CoA
   Acetoacetyl-CoA + H+ + NADH <-> NAD+ + S 3 Hydroxybutyryl CoA  (cytosol)
   Genes: WP_026835752.1

4. 3 hydroxyacyl CoA dehydratase  3 hydroxybutanoyl CoA
   S 3 Hydroxybutyryl CoA <-> Crotonoyl-CoA + H2O  (cytosol)
   Genes: WP_026835751.1

5. Acetohydroxy acid isomeroreductase, EC 1.1.1.86
   (S)-2-Acetolactate + H+ + NADPH -> (R)-2,3-Dihydroxy-3-methylbutanoate + NADP+  (cytosol)
   Genes: WP_026835918.1

6. Phosphoglycerate mutase, EC 5.4.2.12
   3-Phospho-D-glycerate <-> D-Glycerate 2-phosphate  (cytosol)
   Genes: WP_026834653.1

7. SCYSSL
   2 Reduced glutathione + S-Sulfo-L-cysteine <-> L-Cysteine + Oxidized glutathione + H+ + Sulfite  (cytosol)

8. Cysteine lyase (nadph)
   L-Cysteine + H+ + NADPH -> L-Alanine + Hydrogen sulfide + NADP+  (cytosol)
   Genes: WP_026835193.1

9. Biomass reaction
   0.000215957 10-Formyltetrahydrofolate + 0.497466 L-Alanine + 0.000215957 S-Adenosyl-L-methionine + 0.286451 L-Arginine + 0.233442 L-Asparagine + 0.233442 L-Aspartate + 52.4155 ATP + 0.00504062 Calcium + 0.00504062 Chloride + 0.000557809 CoA + 9.68419e-05 Co2+ + 0.129292 CTP + 0.000686609 Cu2+ + 0.0886878 L-Cysteine + 0.0253397 DATP + 0.0261638 DCTP + 0.0261638 DGTP + 0.0253397 DTTP + 0.000215957 FAD + 0.00650293 Fe2+ + 0.00756142 Fe3+ + 0.254849 L-Glutamine + 0.254849 L-Glutamate + 0.59329 Glycine + 0.208303 GTP + 47.0666 H2O + 0.0917461 L-Histidine + 0.281354 L-Isoleucine + 0.189029 Potassium + 0.436303 L-Leucine + 0.332324 L-Lysine + 0.148832 L-Methionine + 0.00840103 Magnesium + 0.000215957 5,10-Methylenetetrahydrofolate + 0.000669178 Mn2+ + 9.68419e-05 Menaquinol 8 + 0.00177318 NAD+ + 0.000432883 NADP+ + 0.179414 L-Phenylalanine + 0.214074 L-Proline + 0.000215957 Pyridoxal 5'-phosphate + 0.000215957 Riboflavin + 0.208977 L-Serine + 0.004201 Sulfate + 0.000215957 5,6,7,8-Tetrahydrofolate + 0.000215957 Thiamine diphosphate + 0.245675 L-Threonine + 0.0550478 L-Tryptophan + 0.133541 L-Tyrosine + 0.0968419 Undecaprenyl-diphospho-N-acetylmuramoyl-(N-acetylglucosamine)-L-ala-D-glu-meso-2,6-diaminopimeloyl-D-ala-D-ala + 0.139553 UTP + 0.409798 L-Valine + 0.000330231 Zinc -> 52.2462 ADP + 52.2462 H+ + 52.242 Phosphate + 0.749462 Diphosphate  (cytosol)

10. O succinylhomoserine lyase  L cysteine
   L-Cysteine + O-Succinyl-L-homoserine -> H+ + Succinate + L Cystathionine  (cytosol)
   Genes: WP_026834831.1

11. Cystathionine g lyase
   H2O + L Cystathionine -> 2-Oxobutanoate + L-Cysteine + Ammonium  (cytosol)
   Genes: WP_026834831.1

12. LL-diaminopimelate aminotransferase, EC 2.6.1.83
   LL-2,6-Diaminoheptanedioate + 2-Oxoglutarate -> L-Glutamate + H+ + H2O + 2,3,4,5-Tetrahydrodipicolinate  (cytosol)
   Genes: WP_026834537.1

13. Succinyldiaminopimelate transaminase, EC 2.6.1.17
   L-Glutamate + N-Succinyl-2-L-amino-6-oxoheptanedioate -> 2-Oxoglutarate + N-Succinyl-LL-2,6-diaminoheptanedioate  (cytosol)

14. Ferredoxin : nadp reductase
   H+ + NADH + 2 NADP+ + Ferredoxin (reduced form 4:2) -> NAD+ + 2 NADPH + Ferredoxin (oxidized form 4:2)  (cytosol)
   Genes: WP_026835977.1

15. Pyruvate synthase
   CoA + Pyruvate + Ferredoxin (oxidized form 4:2) <-> Acetyl-CoA + CO2 + H+ + Ferredoxin (reduced form 4:2)  (cytosol)
   Genes: WP_026835938.1

16. Nitrogenase
   16 ATP + 16 H2O + 4 Ferredoxin (reduced form 4:2) + Nitrogen -> 16 ADP + 6 H+ + H2 + 2 Ammonium + 16 Phosphate + 4 Ferredoxin (oxidized form 4:2)  (cytosol)
   Genes: WP_026834824.1 and WP_026834825.1 and WP_026834826.1

Genes: WP_026835193.1, WP_026834831.1, WP_026834537.1, WP_026835751.1, WP_026835977.1, WP_026834969.1, WP_026835752.1, WP_026835918.1, WP_026834824.1, WP_026834825.1, WP_026834826.1, WP_026834653.1, WP_026835938.1